EMBL GEMs Millisia brevis NBRC 105863: genome-scale metabolic model of Millisia brevis NBRC 105863
Built automatically with CarveMe from the RefSeq genome (Machado et al. 2018, PMID 30192979).

The model has 1730 reactions, 1194 metabolites and 995 genes. Metabolites by compartment: cytosol 819, periplasm 190, extracellular space 185.
The model file names no subsystems; reactions are grouped by the subsystem or pathway that their identifiers have in BiGG, VMH, KEGG or MetaCyc, so a group may be only a fragment of its pathway.

Subsystems (reactions, genes):
- Exchange and demand reactions: 183, 0
- Transport, Inner Membrane: 136, 73
- Cofactor and Prosthetic Group Biosynthesis: 116, 115
- Cell Envelope Biosynthesis: 110, 49
- Nucleotide Salvage Pathway: 107, 64
- Glycerophospholipid metabolism: 95, 19
- Transport: 95, 97
- Transport, Outer Membrane Porin: 84, 1
- Alternate Carbon Metabolism: 73, 71
- Membrane Lipid Metabolism: 51, 31
- Inorganic Ion Transport and Metabolism: 40, 26
- Transport, extracellular: 33, 33
- Arginine and proline metabolism: 31, 38
- Transport, Outer Membrane: 25, 2
- Reactions with no subsystem: 25, 19
- Purine and Pyrimidine Biosynthesis: 22, 26
- Glycolysis / Gluconeogenesis: 21, 33
- Methionine Metabolism: 20, 19
- Tyrosine, Tryptophan, and Phenylalanine Metabolism: 19, 23
- PHAs Metabolism: 18, 3
- Oxidative Phosphorylation: 18, 35
- Valine, leucine, and isoleucine metabolism: 17, 15
- Histidine metabolism: 16, 18
- Folate Metabolism: 15, 14
- Citric Acid Cycle: 14, 23
- Threonine and Lysine Metabolism: 13, 20
- Pyruvate metabolism: 12, 17
- Membrane Metabolism: 12, 4
- Cysteine Metabolism: 11, 18
- Fatty Acid Metabolism: 11, 8
- Glycine and Serine Metabolism: 10, 14
- Aromatic Compounds Degradation, B Ketoadipate pathway: 9, 12
- Pentose phosphate pathway: 9, 9
- 4 hydroxyphenylacetate catabolism: 8, 6
- Redox Metabolism: 8, 12
- Nitrogen metabolism: 8, 8
- Phosphate and sulfur: 8, 2
- Anaplerotic Reactions: 8, 9
- Vitamins and Cofactor Biosynthesis: 6, 4
- Alanine and Aspartate Metabolism: 6, 11
- Carbohydrates and related molecules: 6, 3
- Methylglyoxal Metabolism: 6, 12
- Lysine metabolism: 6, 9
- Fatty acid activation: 6, 7
- Glutamate metabolism: 6, 15
- Aromatic Compounds Degradation, Toluene Pathway: 5, 5
- Lipids: 5, 5
- Sulfur metabolism: 5, 4
- Amino acids and related molecules: 5, 3
- Valine, leucine and isoleucine degradation: 5, 3
- Butanoate metabolism: 4, 5
- Nucleotide Metabolism: 4, 4
- Murein Recycling: 4, 2
- Amino Acid Metabolism: 4, 6
- Pyrimidine metabolism: 4, 3
- Polyprenyl Metabolism: 4, 1
- Central Metabolism: 4, 10
- Glyoxylate and dicarboxylate metabolism: 4, 6
- Tyrosine metabolism: 3, 2
- Fatty Acid Degradation: 3, 9
- Riboflavin metabolism: 3, 5
- Propanoate metabolism: 3, 9
- TCA cycle: 3, 8
- Glycerolipid metabolism: 3, 5
- Purine metabolism: 3, 3
- Starch and sucrose metabolism: 3, 4
- Pyrimidine catabolism: 3, 2
- Glycine, serine, alanine, and threonine metabolism: 3, 2
- Mannan Metabolism: 3, 1
- Murein Biosynthesis: 3, 6
- NAD Metabolism: 3, 2
- Nucleotides and nucleic acids: 2, 4
- Purine synthesis: 2, 1
- Glycine, serine and threonine metabolism: 2, 6
- Alternate Carbon and Nitrogen source, Amines and Polyamines Metabolism: 2, 6
- Aromatic Compound degradation: 2, 1
- Other Amino Acid Metabolism: 2, 5
- Transport, ABC system: 2, 5
- Folate biosynthesis: 2, 1
- Galactose metabolism: 2, 0
- Glucan Metabolism: 2, 1
- Glyoxylate Metabolism: 2, 2
- Putative Transporters: 2, 1
- Channel-type facilitator: 2, 5
- Fructose and mannose metabolism: 2, 3
- Sugar Metabolism: 2, 2
- Biomass and maintenance functions: 2, 3
- Gluconeogenesis: 2, 3
- Phenylalanine metabolism: 2, 2
- Respiration: 2, 2
- Cofactor Metabolism: 2, 2
- Xylan Metabolism: 2, 1
- Benzoate degradation: 1, 1
- Urea cycle and metabolism of amino groups: 1, 1
- Aminosugars metabolism: 1, 1
- Vitamins & Cofactor Biosynthesis: 1, 1
- Pyruvate Met: 1, 1
- Coenzymes and prosthetic groups: 1, 0
- IMP Biosynthesis: 1, 3
- Ubiquinone Biosynthesis: 1, 1
- Starch metabolism: 1, 1
- Cellulose Metabolism: 1, 0
- UTP/CTP de novo Synthesis: 1, 1
- Methane metabolism: 1, 2
- Membrane bioenergetics: 1, 1
- Photosynthesis: 1, 0
- One carbon pool by folate: 1, 2
- Glycogen Metabolism: 1, 1
- Calvin cycle/Pentose phosphate pathway: 1, 1
- Glutathione metabolism: 1, 2
- Terpenoid backbone biosynthesis: 1, 1
- Citrate cycle (TCA cycle): 1, 1
- Respiratory chain: 1, 1
- Laminarine Metabolism: 1, 1
- Inositol phosphate metabolism: 1, 2
- 1 2 Propanediol Catabolism: 1, 1
- Inositol Metabolism: 1, 2
- Energy Metabolism: 1, 2
- Nicotinate and nicotinamide metabolism: 1, 1
- Other: 1, 0
- Nitrite metabolism: 1, 1
- Photorespiration/Glyoxylate Degredation: 1, 1
- CoA Biosynthesis: 1, 1
- Vitamin B6 metabolism: 1, 1
- Pyridoxine Metabolism: 1, 1
- Nucleotides: 1, 2
- Secondary transporters: 1, 0
- Oxidoreduction of electron transfer metabolites: 1, 1
- Cofactor and Prosthetic Group Metabolism: 1, 4
- Thiamine metabolism: 1, 1
- Tryptophan metabolism: 1, 3

Biomass reaction Biomass reaction: 0.000215957 10-Formyltetrahydrofolate + 0.497466 L-Alanine + 0.000215957 S-Adenosyl-L-methionine + 0.286451 L-Arginine + 0.233442 L-Asparagine + 0.233442 L-Aspartate + 52.4155 ATP + 0.00504062 Calcium + 0.00504062 Chloride + 0.000557809 Coenzyme A + 9.68419e-05 Co2+ + 0.129292 CTP + 0.000686609 Cu2+ + 0.0886878 L-Cysteine + 0.0253397 DATP + 0.0261638 DCTP + 0.0261638 DGTP + 0.0253397 DTTP + 0.000215957 Flavin adenine dinucleotide oxidized + 0.00650293 Fe2+ + 0.00756142 Fe3+ + 0.254849 L-Glutamine + 0.254849 L-Glutamate + 0.59329 Glycine + 0.208303 GTP + 47.0666 H2O + 0.0917461 L-Histidine + 0.281354 L-Isoleucine + 0.189029 Potassium + 0.436303 L-Leucine + 0.332324 L-Lysine + 0.148832 L-Methionine + 0.00840103 Magnesium + 0.000215957 5,10-Methylenetetrahydrofolate + 0.000669178 Mn2+ + 9.68419e-05 Menaquinol 8 + 0.00177318 Nicotinamide adenine dinucleotide + 0.000432883 Nicotinamide adenine dinucleotide phosphate + 0.179414 L-Phenylalanine + 0.214074 L-Proline + 0.000215957 Pyridoxal 5'-phosphate + 0.000215957 Riboflavin + 0.208977 L-Serine + 0.004201 Sulfate + 0.000215957 5,6,7,8-Tetrahydrofolate + 0.000215957 Thiamine diphosphate + 0.245675 L-Threonine + 0.0550478 L-Tryptophan + 0.133541 L-Tyrosine + 0.0968419 Undecaprenyl-diphospho-N-acetylmuramoyl-(N-acetylglucosamine)-L-ala-D-glu-meso-2,6-diaminopimeloyl-D-ala-D-ala + 0.139553 UTP + 0.409798 L-Valine + 0.000330231 Zinc => 52.2462 ADP + 52.2462 H+ + 52.242 Phosphate + 0.749462 Diphosphate